Pathway: Cobalamin transport and metabolism - Dokdonia donghaensis
KEGG pathway ddo04980
Organism: Dokdonia donghaensis (Prokaryotes > Bacteria > Bacteroidota > Dokdonia)
Derived from the reference map by orthology, which does not show that the pathway is active here.
Class: Organismal Systems > Digestive system

## Interactions and regulation (reference wiring, genes placed by orthology)
* Key: -> activation, -| inhibition, => induced expression, =| repressed expression, --- binding, -+- dissociation, ..> indirect effect, -/- lost interaction, ... state change.
* yvqK -> Cob(II)alamin (binding/association)
* Cobamide coenzyme -> mutB/scpA_1
* Cobamide coenzyme --- I597_1495 [MMAA]
* I597_1495 [MMAA] --- mutB/scpA_1

## Genes
* yvqK (I597_1504): Cob(I)yrinic acid a,c-diamide adenosyltransferase [K00798; EC 2.5.1.17]
* I597_1495: putative GTPase [K07588; EC 3.6.5.-]
* mutB (I597_0331): Methylmalonyl-CoA mutase large subunit [K01847; EC 5.4.99.2]
* scpA_1 (I597_0333): Methylmalonyl-CoA mutase [K01847; EC 5.4.99.2]
* metH_1 (I597_0215): Methionine synthase [K00548; EC 2.1.1.13]
* metH_2 (I597_0216): Methionine synthase [K00548; EC 2.1.1.13]
